# Ribosome - Haloferax mediterranei
KEGG pathway hme03010
Organism: Haloferax mediterranei (Prokaryotes > Archaea > Methanobacteriota > Haloferax)
The steps and any description are KEGG's general ones. This genome's genes are matched to them by orthology.
Class: Genetic Information Processing > Translation

Genes
- HFX_1820: 16S ribosomal RNA [K01977]
- HFX_2933: 16S ribosomal RNA [K01977]
- HFX_1822: 23S ribosomal RNA [K01980]
- HFX_2931: 23S ribosomal RNA [K01980]
- HFX_1823: 5S ribosomal RNA [K01985]
- HFX_2930: 5S ribosomal RNA [K01985]
- rps3AR (HFX_1157): 30S ribosomal protein S3Ae [K02984]
- rps4E (HFX_2576): 30S ribosomal protein S4e [K02987]
- rps6E (HFX_1880): 30S ribosomal protein S6e [K02991]
- rps8A (HFX_2381): 30S ribosomal protein S8e [K02995]
- rps17E (HFX_2481): 30S ribosomal protein S17e [K02962]
- rps19R (HFX_1941): 30S ribosomal protein S19e [K02966]
- rps24E (HFX_1987): 30S ribosomal protein S24e [K02974]
- rps27E (HFX_0659): 30S ribosomal protein S27e [K02978]
- rps28E (HFX_2749): 30S ribosomal protein S28e [K02979]
- rps2P (HFX_2783): 30S ribosomal protein S2 [K02967]
- rps3P (HFX_2582): 30S ribosomal protein S3P [K02982]
- rpsD (HFX_2793): 30S ribosomal protein S4 [K02986]
- rpsE (HFX_2568): 30S ribosomal protein S5P [K02988]
- rps7 (HFX_0341): 30S ribosomal protein S7P [K02992]
- rps8P (HFX_2573): 30S ribosomal protein S8P [K02994]
- rps9P (HFX_2787): 30S ribosomal protein S9P [K02996]
- rps10P (HFX_0347): 30S ribosomal protein S10P [K02946]
- rps11P (HFX_2792): 30S ribosomal protein S11P [K02948]
- rps12 (HFX_0340): 30S ribosomal protein S12P [K02950]
- rps13P (HFX_2794): 30S ribosomal protein S13P [K02952]
- rps14P (HFX_2574): 30S ribosomal protein S14P [K02954]
- rps15P (HFX_1160): 30S ribosomal protein S15P [K02956]
- rpsQ (HFX_2579): 30S ribosomal protein S17P [K02961]
- rps19 (HFX_2584): 30S ribosomal protein S19P [K02965]
- rpl4LP (HFX_2587): 50S ribosomal protein L4P [K02930]
- rpl7AE (HFX_2748): 50S ribosomal protein L7Ae [K02936]
- rplP (HFX_0450): 50S ribosomal protein L10e [K02866]
- rpl15A (HFX_0531): 50S ribosomal protein L15e [K02877]
- rpl18A (HFX_2789): 50S ribosomal protein L18e [K02883]
- rplX (HFX_0129): 50S ribosomal protein LX [K02944]
- rpl19A (HFX_2570): 50S ribosomal protein L19e [K02885]
- rpl21R (HFX_2760): 50S ribosomal protein L21e [K02889]
- rpl24A (HFX_2750): 50S ribosomal protein L24e [K02896]
- rpl31R (HFX_0127): 50S ribosomal protein L31e [K02910]
- rpl32 (HFX_2571): 50S ribosomal protein L32e [K02912]
- rpl37E (HFX_2732): 50S ribosomal protein L37e [K02922]
- rpl37AR (HFX_0626): 50S ribosomal protein L37Ae [K02921]
- rpl39E (HFX_0126): 50S ribosomal protein L39e [K02924]
- rpl40E (HFX_0404): 50S ribosomal protein L40e [K02927]
- rpl44E (HFX_0660): 50S ribosomal protein L44e [K02929]
- rpl1P (HFX_2769): 50S ribosomal protein L1P [K02863]
- rpl2P (HFX_2585): 50S ribosomal protein L2P [K02886]
- rplC (HFX_2588): 50S ribosomal protein L3P [K02906]
- rpl5P (HFX_2575): 50S ribosomal protein L5P [K02931]
- rplF (HFX_2572): 50S ribosomal protein L6P [K02933]
- rplJ (HFX_2768): ribosomal protein L10 [K02864]
- rplK (HFX_2770): 50S ribosomal protein L11P [K02867]
- rpl12 (HFX_2767): 50S ribosomal protein L12P [K02869]
- rpp1A (HFX_6265): 50S ribosomal protein L12P [K02869]
- rpl13P (HFX_2788): 50S ribosomal protein L13P [K02871]
- rpl14P (HFX_2578): 50S ribosomal protein L14P [K02874]
- rplO (HFX_2566): 50S ribosomal protein L15P [K02876]
- rplR (HFX_2569): 50S ribosomal protein L18P [K02881]
- rpl22P (HFX_2583): 50S ribosomal protein L22P [K02890]
- rplW (HFX_2586): 50S ribosomal protein L23 [K02892]
- rpl24P (HFX_2577): 50S ribosomal protein L24P [K02895]
- rpmC (HFX_2581): 50S ribosomal protein L29 [K02904]
- rpl30P (HFX_2567): 50S ribosomal protein L30P [K02907]
